AMP biosynthesis via de novo pathway in Drosophila ananassae

Class: Purine metabolism. Proteins placed by automatic annotation (unreviewed entries).

Sub-pathway: AMP from IMP
Step 1 of 2: adenylosuccinate synthase (EC 6.3.4.4). Genes: Dana\GF17012 (GF17012, A0A0P9C8A6)
  IMP + L-aspartate + GTP = N(6)-(1,2-dicarboxyethyl)-AMP + GDP + phosphate + 2 H(+) [RHEA:15753]
Step 2 of 2: adenylosuccinate lyase (EC 4.3.2.2). Genes: Dana\GF17915 (GF17915, B3M2B5)
  (2S)-2-[5-amino-1-(5-phospho-beta-D-ribosyl)imidazole-4-carboxamido]succinate = 5-amino-1-(5-phospho-beta-D-ribosyl)imidazole-4-carboxamide + fumarate [RHEA:23920]
  N(6)-(1,2-dicarboxyethyl)-AMP = fumarate + AMP [RHEA:16853]
